A KEGG organism pathway
Organism: Primulina eburnea (Eukaryotes > Plants > Eudicots > African violet family)
The steps and any description are KEGG's general ones. This genome's genes are matched to them by orthology.

Reaction sequence 1
1) Sulfate <=> Adenylyl sulfate. ATP + Sulfate <=> Diphosphate + Adenylyl sulfate (R00529, EC 2.7.7.4). Catalysed by 3'-phosphoadenosine 5'-phosphosulfate synthase: 140812607, 140815277, 140827887.
2) Adenylyl sulfate => Sulfite. AMP + Sulfite + Glutathione disulfide <=> Adenylyl sulfate + 2 Glutathione (R05717, EC 1.8.4.9). Catalysed by adenylyl-sulfate reductase (glutathione): 140834777, 140838820.
3) Sulfite <=> Hydrogen sulfide. Hydrogen sulfide + 6 Oxidized ferredoxin + 3 H2O <=> Sulfite + 6 Reduced ferredoxin + 6 H+ (R00859, EC 1.8.7.1). Catalysed by sulfite reductase (ferredoxin): 140831019, 140834143.

Reaction sequence 2
1) L-Serine => O-Acetyl-L-serine. L-Serine + Acetyl-CoA <=> O-Acetyl-L-serine + CoA (R00586, EC 2.3.1.30). Catalysed by serine O-acetyltransferase: 140812131, 140818547, 140818571, 140828138, 140836903, 140838904.
2) O-Acetyl-L-serine + Hydrogen sulfide => L-Cysteine. O-Acetyl-L-serine + Hydrogen sulfide <=> L-Cysteine + Acetate (R00897, EC 2.5.1.47). Catalysed by cysteine synthase: 140811584, 140812085, 140813832, 140814737, 140830686, 140830687, 140832932; L-3-cyanoalanine synthase/ cysteine synthase: 140814529.

Further reactions
* Adenylyl sulfate => 3'-Phosphoadenylyl sulfate. ATP + Adenylyl sulfate <=> ADP + 3'-Phosphoadenylyl sulfate (R00509, EC 2.7.1.25). Catalysed by adenylylsulfate kinase: 140806125, 140818202, 140827074, 140840727; 3'-phosphoadenosine 5'-phosphosulfate synthase: 140812607, 140815277, 140827887.
* Sulfate <=> Adenylyl sulfate. ADP + Sulfate <=> Orthophosphate + Adenylyl sulfate (R00530, EC 2.7.7.5). Catalysed by sulfate adenylyltransferase (ADP) / adenylylsulfatase: 140828889.
* Adenylyl sulfate => Sulfate. Adenylyl sulfate + H2O <=> AMP + Sulfate (R00531, EC 3.6.2.1). Catalysed by sulfate adenylyltransferase (ADP) / adenylylsulfatase: 140828889.
* 3'-Phosphoadenylyl sulfate => Adenylyl sulfate. 3'-Phosphoadenylyl sulfate + H2O <=> Adenylyl sulfate + Orthophosphate (R00508, EC 3.1.3.7). Catalysed by 3'(2'), 5'-bisphosphate nucleotidase: 140821962, 140836794, 140836970; 3'(2'), 5'-bisphosphate nucleotidase / inositol polyphosphate 1-phosphatase: 140841716.
* Sulfite => Sulfate. Sulfite + Oxygen + H2O <=> Sulfate + Hydrogen peroxide (R00533, EC 1.8.3.1). Catalysed by sulfite oxidase: 140826711, 140842746.
* S-Sulfanylglutathione => Sulfite. S-Sulfanylglutathione + Oxygen + H2O <=> Glutathione + Sulfite (R08678, EC 1.13.11.18). Catalysed by sulfur dioxygenase: 140815089, 140822368.
* Methanethiol => Hydrogen sulfide. Methanethiol + Oxygen + H2O <=> Hydrogen sulfide + Formaldehyde + Hydrogen peroxide (R01851, EC 1.8.3.4). Catalysed by methanethiol oxidase: 140829436, 140835141.
* Thiosulfate => Sulfite. Thiosulfate + Cyanide ion <=> Sulfite + Thiocyanate (R01931, EC 2.8.1.1). Catalysed by thiosulfate/3-mercaptopyruvate sulfurtransferase: 140822467.

Name of this pathway: Sulfur metabolism - Primulina eburnea
KEGG pathway pebu00920
Class: Metabolism > Energy metabolism

Modules complete in this genome
* Cysteine biosynthesis, serine => cysteine (M00021)
* Assimilatory sulfate reduction, plants, sulfate => H2S (M00987)
